Organism: Rattus norvegicus (translated from human by orthology)

Regulation collected from pathway and interaction resources:
Phosphorylation at Thr251 by A6J4J4 [HPRD]
Phosphorylation at Ser519 by Prkdc [SIGNOR; PMID 16600297]; A6J4J4 [SIGNOR; PMID 16874298]
Phosphorylation at Ser660 by Prkdc [SIGNOR; PMID 16600297]; A6J4J4 [SIGNOR; PMID 16874298]

Target: Dclre1c
Identifier: Q5XIX3
Protein name: Protein artemis